# Peptidoglycan biosynthesis - Vibrio paracholerae
KEGG pathway vpl00550
Organism: Vibrio paracholerae (Prokaryotes > Bacteria > other Gammaproteobacteria > Vibrio)
Genes are placed on KEGG's reference pathway by orthology. The organism may not use every step.
Class: Metabolism > Glycan biosynthesis and metabolism

Peptidoglycan is a macromolecule made of long aminosugar strands cross-linked by short peptides. It forms the cell wall in bacteria surrounding the cytoplasmic membrane. The glycan strands are typically comprised of repeating N-acetylglucosamine (GlcNAc) and N-acetylmuramic acid (MurNAc) disaccharides. Each MurNAc is linked to a peptide of three to five amino acid residues. Disaccharide subunits are first assembled on the cytoplasmic side of the bacterial membrane on a polyisoprenoid anchor (lipid I and II). Polymerization of disaccharide subunits by transglycosylases and cross-linking of glycan strands by transpeptidases occur on the other side of the membrane. Bacterial cell wall biosynthesis inhibitors form a major class of antibiotics.

Reactions:
  UDP-N-acetyl-alpha-D-glucosamine => UDP-N-acetyl-3-(1-carboxyvinyl)-D-glucosamine. Phosphoenolpyruvate + UDP-N-acetyl-alpha-D-glucosamine <=> UDP-N-acetyl-3-(1-carboxyvinyl)-D-glucosamine + Orthophosphate (R00660, EC 2.5.1.7). Catalysed by UDP-N-acetylglucosamine 1-carboxyvinyltransferase: murA (SA104470976_00308).
  UDP-N-acetyl-3-(1-carboxyvinyl)-D-glucosamine => UDP-N-acetylmuramate. UDP-N-acetylmuramate + NAD+ <=> UDP-N-acetyl-3-(1-carboxyvinyl)-D-glucosamine + NADH + H+ (R03191, EC 1.3.1.98). Catalysed by UDP-N-acetylmuramate dehydrogenase: murB (SA104470976_02409).
  UDP-N-acetylmuramate => UDP-N-acetylmuramoyl-L-alanine. ATP + UDP-N-acetylmuramate + L-Alanine <=> ADP + Orthophosphate + UDP-N-acetylmuramoyl-L-alanine (R03193, EC 6.3.2.8). Catalysed by UDP-N-acetylmuramate--alanine ligase: murC (SA104470976_00426).
  UDP-N-acetylmuramoyl-L-alanine => UDP-N-acetylmuramoyl-L-alanyl-D-glutamate. ATP + UDP-N-acetylmuramoyl-L-alanine + D-Glutamate <=> ADP + Orthophosphate + UDP-N-acetylmuramoyl-L-alanyl-D-glutamate (R02783, EC 6.3.2.9). Catalysed by UDP-N-acetylmuramoylalanine--D-glutamate ligase: murD (SA104470976_00423).
  UDP-N-acetylmuramoyl-L-alanyl-gamma-D-glutamyl-L-lysine + D-Alanyl-D-alanine => UDPMurNAc(oyl-L-Ala-D-gamma-Glu-L-Lys-D-Ala-D-Ala). ATP + UDP-N-acetylmuramoyl-L-alanyl-gamma-D-glutamyl-L-lysine + D-Alanyl-D-alanine <=> ADP + Orthophosphate + UDPMurNAc(oyl-L-Ala-D-gamma-Glu-L-Lys-D-Ala-D-Ala) (R04573, EC 6.3.2.10). Catalysed by UDP-N-acetylmuramoyl-tripeptide--D-alanyl-D-alanine ligase: murF (SA104470976_00421).
  UDPMurNAc(oyl-L-Ala-D-gamma-Glu-L-Lys-D-Ala-D-Ala) + di-trans,poly-cis-Undecaprenyl phosphate => MurAc(oyl-L-Ala-D-gamma-Glu-L-Lys-D-Ala-D-Ala)-diphospho-undecaprenol. UDPMurNAc(oyl-L-Ala-D-gamma-Glu-L-Lys-D-Ala-D-Ala) + di-trans,poly-cis-Undecaprenyl phosphate <=> UMP + MurAc(oyl-L-Ala-D-gamma-Glu-L-Lys-D-Ala-D-Ala)-diphospho-undecaprenol (R05629, EC 2.7.8.13). Catalysed by phospho-N-acetylmuramoyl-pentapeptide-transferase: mraY (SA104470976_00422).
  MurAc(oyl-L-Ala-D-gamma-Glu-L-Lys-D-Ala-D-Ala)-diphospho-undecaprenol => Undecaprenyl-diphospho-N-acetylmuramoyl-(N-acetylglucosamine)-L-alanyl-gamma-D-glutamyl-L-lysyl-D-alanyl-D-alanine. MurAc(oyl-L-Ala-D-gamma-Glu-L-Lys-D-Ala-D-Ala)-diphospho-undecaprenol + UDP-N-acetyl-alpha-D-glucosamine <=> Undecaprenyl-diphospho-N-acetylmuramoyl-(N-acetylglucosamine)-L-alanyl-gamma-D-glutamyl-L-lysyl-D-alanyl-D-alanine + UDP (R05662, EC 2.4.1.227). Catalysed by UDP-N-acetylglucosamine--N-acetylmuramyl-(pentapeptide) pyrophosphoryl-undecaprenol N-acetylglucosamine transferase: murG (SA104470976_00425).
  UDP-N-acetylmuramoyl-L-alanyl-D-glutamate => UDP-N-acetylmuramoyl-L-alanyl-gamma-D-glutamyl-meso-2,6-diaminopimelate. ATP + UDP-N-acetylmuramoyl-L-alanyl-D-glutamate + meso-2,6-Diaminoheptanedioate <=> ADP + Orthophosphate + UDP-N-acetylmuramoyl-L-alanyl-gamma-D-glutamyl-meso-2,6-diaminopimelate (R02788, EC 6.3.2.13). Catalysed by UDP-N-acetylmuramoyl-L-alanyl-D-glutamate--2,6-diaminopimelate ligase: murE (SA104470976_00420).
  UDP-N-acetylmuramoyl-L-alanyl-gamma-D-glutamyl-meso-2,6-diaminopimelate + D-Alanyl-D-alanine => UDP-N-acetylmuramoyl-L-alanyl-D-glutamyl-6-carboxy-L-lysyl-D-alanyl-D-alanine. ATP + UDP-N-acetylmuramoyl-L-alanyl-gamma-D-glutamyl-meso-2,6-diaminopimelate + D-Alanyl-D-alanine <=> ADP + Orthophosphate + UDP-N-acetylmuramoyl-L-alanyl-D-glutamyl-6-carboxy-L-lysyl-D-alanyl-D-alanine (R04617, EC 6.3.2.10). Catalysed by UDP-N-acetylmuramoyl-tripeptide--D-alanyl-D-alanine ligase: murF.
  UDP-N-acetylmuramoyl-L-alanyl-D-glutamyl-6-carboxy-L-lysyl-D-alanyl-D-alanine + di-trans,poly-cis-Undecaprenyl phosphate => Undecaprenyl-diphospho-N-acetylmuramoyl-L-alanyl-D-glutamyl-meso-2,6-diaminopimeloyl-D-alanyl-D-alanine. UDP-N-acetylmuramoyl-L-alanyl-D-glutamyl-6-carboxy-L-lysyl-D-alanyl-D-alanine + di-trans,poly-cis-Undecaprenyl phosphate <=> UMP + Undecaprenyl-diphospho-N-acetylmuramoyl-L-alanyl-D-glutamyl-meso-2,6-diaminopimeloyl-D-alanyl-D-alanine (R05630, EC 2.7.8.13). Catalysed by phospho-N-acetylmuramoyl-pentapeptide-transferase: mraY.
  Undecaprenyl-diphospho-N-acetylmuramoyl-L-alanyl-D-glutamyl-meso-2,6-diaminopimeloyl-D-alanyl-D-alanine => Undecaprenyl-diphospho-N-acetylmuramoyl-(N-acetylglucosamine)-L-alanyl-D-glutamyl-meso-2,6-diaminopimeloyl-D-alanyl-D-alanine. Undecaprenyl-diphospho-N-acetylmuramoyl-L-alanyl-D-glutamyl-meso-2,6-diaminopimeloyl-D-alanyl-D-alanine + UDP-N-acetyl-alpha-D-glucosamine <=> Undecaprenyl-diphospho-N-acetylmuramoyl-(N-acetylglucosamine)-L-alanyl-D-glutamyl-meso-2,6-diaminopimeloyl-D-alanyl-D-alanine + UDP (R05032, EC 2.4.1.227). Catalysed by UDP-N-acetylglucosamine--N-acetylmuramyl-(pentapeptide) pyrophosphoryl-undecaprenol N-acetylglucosamine transferase: murG.
  UDP-N-acetyl-3-(1-carboxyvinyl)-D-glucosamine => UDP-N-acetylmuramate. UDP-N-acetylmuramate + NADP+ <=> UDP-N-acetyl-3-(1-carboxyvinyl)-D-glucosamine + NADPH + H+ (R03192, EC 1.3.1.98). Catalysed by UDP-N-acetylmuramate dehydrogenase: murB.
  D-Alanine <=> D-Alanyl-D-alanine. ATP + 2 D-Alanine <=> ADP + Orthophosphate + D-Alanyl-D-alanine (R01150, EC 6.3.2.4). Catalysed by D-alanine-D-alanine ligase: ddl (SA104470976_03338).
  trans,trans-Farnesyl diphosphate => di-trans,poly-cis-Undecaprenyl diphosphate. trans,trans-Farnesyl diphosphate + 8 Isopentenyl diphosphate <=> di-trans,poly-cis-Undecaprenyl diphosphate + 8 Diphosphate (R06447, EC 2.5.1.31). Catalysed by undecaprenyl diphosphate synthase: uppS (SA104470976_00556).
  di-trans,poly-cis-Undecaprenyl diphosphate => di-trans,poly-cis-Undecaprenyl phosphate. di-trans,poly-cis-Undecaprenyl diphosphate + H2O <=> di-trans,poly-cis-Undecaprenyl phosphate + Orthophosphate (R05627, EC 3.6.1.27). Catalysed by undecaprenyl-diphosphatase: uppP (SA104470976_02201); undecaprenyl-diphosphatase: SA104470976_00339.

Other genes on the map:
  mrcA (SA104470976_00195): penicillin-binding protein 1A [K05366; EC 2.4.99.28, 3.4.16.4]
  mrcB (SA104470976_02126): penicillin-binding protein 1B [K05365; EC 2.4.99.28, 3.4.16.4]
  penA (SA104470976_01817): penicillin-binding protein 2 [K05515; EC 3.4.16.4]
  ftsI (SA104470976_00419): penicillin-binding protein 3 [K03587; EC 3.4.16.4]
  dacA (SA104470976_01820): D-alanyl-D-alanine carboxypeptidase [K07258; EC 3.4.16.4]
  dacC (SA104470976_03126): D-alanyl-D-alanine carboxypeptidase [K07258; EC 3.4.16.4]
  dacB (SA104470976_02096): D-alanyl-D-alanine carboxypeptidase/endopeptidase [K07259; EC 3.4.16.4, 3.4.21.-]
